# Protein biosynthesis > translation elongation > eEF5 poly-P/G elongation factor activity > regulatory eEF5 hypusination > deoxyhypusine synthase

Organism: Lotus japonicus
Source: MapMan bin assignment (PLAZA 5.0)

Genes assigned to this bin (1):
- Lj1g0019759

Identifier: 17.5.3.2.1
Parent bin: Protein biosynthesis > translation elongation > eEF5 poly-P/G elongation factor activity > regulatory eEF5 hypusination
